Transcriptional activation by NRF2 in response to phytochemicals
Organism: Bos taurus. WikiPathways WP3.
This pathway was inferred from Homo sapiens pathway WP3.gpml (WP3_r139059) with a 95.0% conversion rate.
Classified as: oxidative stress response pathway; nuclear factor, erythroid 2 like 2 signaling pathway

Based on Surh, 2003, figure 4.

NRF2 is a transcription factor that regulates expression of many detoxification or antioxidant enzymes. The Kelch-like-ECH-associated protein 1 (KEAP1) is a cytoplasmic repressor of NRF2 that inhibits its ability to translocate to the nucleus. These two proteins interact with each other through the double glycine-rich domains of KEAP1 and a hydrophilic region in the NEH2 domain of NRF2. KEAP1 contains many cysteine residues. Phase II enzyme inducers and/or prooxidants can cause oxidation or covalent modification (R) of these cysteine residues. As a result, NRF2 is released from KEAP1. In addition, phosphorylation of NRF2 at serine (S) and threonine (T) residues by kinases such as phosphatidylinositol 3-kinase (PI3K), protein kinase C (PKC), c-Jun NH2-terminal kinase (JNK) and extracellular-signal-regulated kinase (ERK) is assumed to facilitate the dissociation of NRF2 from KEAP1 and subsequent translocation to the nucleus. p38 can both stimulate and inhibit the NRF2 nuclear translocation. In the nucleus, NRF2 associates with small MAF (the term is derived from musculoaponeurotic-fibrosarcoma virus), forming a heterodimer that binds to the antioxidant-responsive element (ARE) to stimulate gene expression. NRF2/MAF target genes encode phase II detoxification or antioxidant enzymes such as glutathione S-transferase alpha2 (GSTA2), NAD(P)H:quinone oxidoreductase (NQO1), gamma-glutamate cysteine ligase (gamma -GCLC and gamma -GCLM) and heme oxygenase-1 (HO-1). PI3K also phosphorylates the CCAAT/enhancer binding protein-beta (C/EBPbeta), inducing its translocation to the nucleus and binding to the CCAAT sequence of C/EBP-beta response element within the xenobiotic response element (XRE), in conjunction with NRF2 binding to ARE. Transfection of human neuroblastoma cells with PI3K activates ARE, which is attenuated by a pharmacological inhibitor of PI3K or dominant-negative NRF2. Curcumin and caffeic acid phenethyl ester (CAPE) disrupt the NRF2–KEAP1 complex, leading to increased NRF2 binding to ARE. Sulphoraphane directly interacts with KEAP1 by covalent binding to its thiol groups. 6-(Methylsulfinyl)hexyl isothiocyanate (6-HITC) — a sulphoraphane analogue from Japanese horseradish wasabi — stimulates nuclear translocation of NRF2, which subsequently activates ARE. Protein phosphorylation sites were added based on information from PhosphoSitePlus (R), www.phosphosite.org.

Interactions:
- NFE2L2:KEAP1 complex => NFE2L2 {P, P at Ser40}:KEAP1 complex (catalysed by (EPHB2, MAPK8, AIMP2, PRKCA))
- NFE2L2 {P, P at Ser40}:KEAP1 complex => KEAP1
- NFE2L2 {P, P at Ser40}:KEAP1 complex + (Curcumin, Caffeic acid phenethyl ester, Sulforaphane) -> NFE2L2 {P, P at Ser40}
- NFE2L2 {P, P at Ser40} -> NFE2L2 {P, P at Ser40} (stimulated by 6-HITC; dashed line)
- PIK3CA -> CEBPB
- CEBPB -> CEBPB (dashed line)
- (CEBPB, MAF, NFE2L2 {P, P at Ser40}) drives transcription or translation of Phase II enzymes (GCLC, HMOX1, SLC7A11, NQO1, GSTA2, GCLM)

Genes and proteins (15): EPHB2, CEBPB, MAF, PIK3CA, GCLC, MAPK8, AIMP2, NFE2L2, PRKCA, KEAP1, HMOX1, SLC7A11, NQO1, GSTA2, GCLM

Metabolites: Curcumin, Caffeic acid phenethyl ester, Sulforaphane, 6-HITC

Diagram labels: Nucleus
Notes on components:
- 6-HITC: Full name: 6-(Methylsulfinyl)hexylisothiocyanate, or Japanese horseradish wasabi
References:
- Hornbeck PV et al. (2015) PhosphoSitePlus, 2014: mutations, PTMs and recalibrations. Nucleic Acids Res. PMID 25514926
- Niture SK et al. (2014) Regulation of Nrf2-an update. Free Radic Biol Med. PMID 23434765
- Surh YJ (2003) Cancer chemoprevention with dietary phytochemicals. Nat Rev Cancer. PMID 14570043